Organism: Sisymbrium irio
Source: PlantRegMap
Method: promoter scan with the factor's binding motif, no further support

Genes with the motif in their promoter (1005):
676790816, 676711864, 676718692, 676736168, 676780826, 676722366, 676762750, 676755824, 676736454, 676785920, 676701042, 676794406, 676770534, 676793048, 676759180, 676762846, 676779924, 676789872, 676699990, 676744014, 676727892, 676755966, 676718610, 676740974, 676725970,
676770208, 676712672, 676722512, 676756308, 676742690, 676702232, 676785898, 676766938, 676724400, 676718656, 676793670, 676726314, 676760248, 676741114, 676770508, 676742626, 676760488, 676699458, 676705830, 676747010, 676699302, 676759512, 676697284, 676764364, 676706346,
676751362, 676784204, 676776430, 676756620, 676770464, 676733546, 676748806, 676782558, 676719404, 676790714, 676760172, 676707270, 676782792, 676787366, 676718008, 676769240, 676720848, 676734264, 676726040, 676727714, 676786562, 676729538, 676714450, 676787650, 676705730,
676699600, 676779320, 676793342, 676703678, 676722840, 676725424, 676753022, 676741532, 676706932, 676739906, 676774868, 676786224, 676763526, 676732298, 676708330, 676712790, 676791914, 676703764, 676792508, 676774994, 676787412, 676704516, 676752526, 676713672, 676786566,
676780014, 676740136, 676794952, 676764208, 676700870, 676793938, 676753092, 676783802, 676728680, 676719724, 676697458, 676787014, 676699112, 676783740, 676772608, 676773000, 676756616, 676707794, 676703014, 676750552, 676791572, 676792520, 676731766, 676727758, 676744158,
676745574, 676779672, 676759464, 676791578, 676701212, 676724842, 676778384, 676757064, 676712508, 676778698, 676734398, 676735622, 676699774, 676740434, 676745608, 676716328, 676778074, 676776746, 676739998, 676771256, 676719842, 676778702, 676785928, 676724440, 676794268,
676772320, 676777598, 676767846, 676702638, 676758840, 676777230, 676719944, 676704442, 676737476, 676733202, 676761800, 676717206, 676697736, 676720972, 676758604, 676736846, 676704622, 676792052, 676781492, 676779530, 676740750, 676780026, 676703146, 676783116, 676723028,
676768420, 676777926, 676731338, 676782628, 676715678, 676718492, 676794974, 676701814, 676783392, 676787000, 676750942, 676705168, 676751808, 676766468, 676764172, 676774352, 676771246, 676763520, 676785448, 676708862, 676743322, 676718016, 676712522, 676790336, 676733792,
676791750, 676762856, 676705852, 676783192, 676735474, 676729022, 676771622, 676734158, 676706246, 676783342, 676734970, 676705332, 676765504, 676707712, 676748054, 676776360, 676794090, 676740182, 676706878, 676768188, 676707226, 676785906, 676714516, 676792562, 676795012,
676707418, 676750198, 676722620, 676768418, 676770316, 676712342, 676747920, 676784610, 676740602, 676794094, 676751492, 676719134, 676748820, 676768130, 676771368, 676775352, 676758568, 676778632, 676724844, 676730596, 676726086, 676733888, 676745610, 676751174, 676774266,
676749430, 676762128, 676707094, 676770838, 676713618, 676707526, 676770738, 676750830, 676708892, 676740368, 676769592, 676739050, 676716430, 676703376, 676767408, 676721266, 676777100, 676772530, 676769028, 676724924, 676784314, 676699650, 676723314, 676753924, 676761994,
676717240, 676775236, 676733840, 676757250, 676791016, 676719158, 676793626, 676716288, 676695732, 676755174, 676773260, 676721518, 676740274, 676772440, 676787180, 676785172, 676733862, 676737582, 676708654, 676757078, 676759506, 676792782, 676722116, 676717130, 676745680,
676715640, 676774480, 676757650, 676704172, 676737888, 676721098, 676774842, 676745348, 676707706, 676777550, 676725224, 676770984, 676715838, 676764576, 676775410, 676696390, 676721612, 676750880, 676776780, 676750592, 676720886, 676770256, 676721316, 676708660, 676757120,
676722820, 676707082, 676766738, 676703960, 676741218, 676768596, 676734340, 676707248, 676754060, 676757960, 676736134, 676699798, 676774160, 676709114, 676766056, 676701656, 676708404, 676744984, 676709266, 676742408, 676777088, 676708728, 676741438, 676733522, 676714260,
676719978, 676709452, 676749104, 676745866, 676765576, 676792736, 676738166, 676785496, 676762864, 676779012, 676741154, 676765494, 676719798, 676786758, 676768392, 676739830, 676707504, 676725214, 676772842, 676704218, 676701224, 676699542, 676731410, 676707052, 676715018,
676748724, 676717584, 676710348, 676697326, 676713004, 676789838, 676700866, 676770226, 676749100, 676742938, 676785308, 676766842, 676705474, 676773912, 676791278, 676760098, 676705986, 676758554, 676760964, 676792090, 676715650, 676784106, 676711590, 676793232, 676731612,
676769822, 676735634, 676704912, 676739502, 676774880, 676770356, 676769720, 676768998, 676705742, 676773330, 676734014, 676754114, 676745366, 676748098, 676705590, 676766088, 676756510, 676711160, 676699686, 676703272, 676699632, 676702920, 676706570, 676742600, 676761070,
676768502, 676780558, 676742200, 676722870, 676744552, 676705602, 676739942, 676706696, 676786550, 676744012, 676748988, 676755022, 676760988, 676742890, 676771254, 676769794, 676722664, 676751134, 676717554, 676746138, 676788744, 676792288, 676790316, 676777728, 676725060,
676731630, 676793628, 676788030, 676718828, 676720252, 676734416, 676738120, 676768982, 676776396, 676704690, 676703008, 676793582, 676705008, 676741306, 676713262, 676764784, 676744078, 676772936, 676788520, 676705760, 676769212, 676780230, 676735074, 676748064, 676698648,
676756336, 676755752, 676790692, 676711890, 676780860, 676786798, 676733060, 676757814, 676788078, 676726348, 676699566, 676707154, 676701166, 676699346, 676767274, 676709026, 676744976, 676719954, 676734972, 676710928, 676745476, 676706128, 676737902, 676722722, 676762776,
676747478, 676737584, 676733842, 676722464, 676732918, 676786756, 676745460, 676751564, 676785170, 676739048, 676768394, 676755002, 676792366, 676753696, 676740570, 676771582, 676701892, 676770492, 676711708, 676765852, 676711028, 676700410, 676763906, 676782454, 676740948,
676711068, 676770712, 676751040, 676747792, 676727124, 676756604, 676724738, 676790112, 676776184, 676710402, 676706026, 676739272, 676744804, 676735574, 676729452, 676707676, 676768744, 676696222, 676761418, 676716358, 676768490, 676769966, 676768676, 676771606, 676773416,
676783982, 676763786, 676734448, 676774236, 676699606, 676761780, 676715628, 676762110, 676698320, 676750818, 676715764, 676703434, 676722866, 676734400, 676724776, 676749982, 676791780, 676770150, 676769914, 676771716, 676711166, 676728592, 676718360, 676733362, 676793590,
676746656, 676734424, 676704334, 676778130, 676701552, 676708922, 676731936, 676757646, 676775384, 676741620, 676756982, 676720598, 676756454, 676790174, 676770044, 676754214, 676788692, 676747528, 676774764, 676779334, 676760048, 676778524, 676794648, 676747136, 676697544,
676767384, 676700494, 676745786, 676712814, 676738006, 676787050, 676772636, 676774222, 676768994, 676700954, 676775798, 676782008, 676711990, 676728700, 676791916, 676764166, 676727676, 676770742, 676704216, 676706536, 676746308, 676737118, 676727068, 676774912, 676706192,
676777596, 676704136, 676717140, 676712652, 676707378, 676751892, 676765060, 676779010, 676761988, 676698268, 676712774, 676780596, 676704506, 676772640, 676790974, 676794652, 676720884, 676738420, 676711260, 676770818, 676709556, 676737552, 676779928, 676761164, 676747954,
676712050, 676696910, 676736256, 676699642, 676741222, 676778122, 676726366, 676787678, 676762270, 676741140, 676707752, 676708310, 676697222, 676783762, 676743060, 676747328, 676780028, 676731952, 676755704, 676764680, 676792226, 676780498, 676778758, 676730838, 676788656,
676777602, 676790340, 676741870, 676725738, 676713068, 676732750, 676703350, 676704636, 676759606, 676791740, 676723058, 676761248, 676695452, 676714074, 676780500, 676778792, 676725730, 676787904, 676738390, 676750122, 676794292, 676778844, 676777718, 676785806, 676745516,
676711588, 676772754, 676774986, 676790920, 676733788, 676743470, 676742612, 676716232, 676763538, 676740022, 676702984, 676788176, 676742512, 676704034, 676710342, 676698148, 676759956, 676737022, 676707414, 676761038, 676769998, 676794206, 676713380, 676729024, 676716466,
676760816, 676709680, 676771002, 676743752, 676750794, 676713298, 676712328, 676758660, 676774122, 676766724, 676785908, 676778128, 676705940, 676709942, 676723206, 676744444, 676718208, 676775382, 676736738, 676745536, 676735336, 676788402, 676746828, 676722306, 676711906,
676721678, 676768376, 676736950, 676765322, 676792138, 676715534, 676706710, 676759922, 676750154, 676794046, 676704246, 676704430, 676729086, 676758704, 676704162, 676737638, 676755978, 676791738, 676792094, 676739460, 676746778, 676784912, 676777066, 676711062, 676779474,
676720474, 676737200, 676701860, 676707298, 676781180, 676783180, 676710486, 676751826, 676735812, 676770898, 676706566, 676751690, 676730496, 676729882, 676777068, 676722568, 676758842, 676790556, 676725240, 676778578, 676793838, 676783800, 676794420, 676771958, 676719214,
676764546, 676735244, 676730634, 676767560, 676791170, 676709532, 676792342, 676790580, 676785008, 676729094, 676729720, 676701928, 676791870, 676764696, 676716030, 676759500, 676702372, 676748066, 676761562, 676729498, 676759502, 676722822, 676716438, 676733520, 676790778,
676769786, 676783510, 676719684, 676764710, 676793614, 676754140, 676701452, 676790814, 676730566, 676702990, 676782640, 676779126, 676705798, 676737220, 676750354, 676791242, 676714330, 676762302, 676754720, 676783442, 676703530, 676756202, 676750792, 676746512, 676759944,
676718754, 676715260, 676747538, 676786698, 676786748, 676792164, 676729190, 676736222, 676758370, 676713746, 676779618, 676753638, 676724514, 676713144, 676719110, 676725064, 676779046, 676713916, 676774038, 676740048, 676754102, 676788582, 676761352, 676716870, 676780628,
676709320, 676736218, 676735942, 676746880, 676785398, 676702366, 676789894, 676736188, 676794458, 676708336, 676730226, 676718768, 676761872, 676771512, 676711088, 676789656, 676767994, 676747628, 676732112, 676794822, 676742564, 676713486, 676698912, 676754484, 676778866,
676702200, 676722816, 676703170, 676745054, 676712220, 676773406, 676710730, 676755560, 676724184, 676707662, 676790906, 676743776, 676708070, 676723184, 676758734, 676783190, 676720960, 676721836, 676775114, 676771240, 676760990, 676780152, 676747834, 676752448, 676779136,
676715738, 676777030, 676702320, 676751446, 676779750, 676756626, 676744778, 676734418, 676705898, 676713494, 676754100, 676764116, 676775614, 676708570, 676721300, 676727372, 676746526, 676766918, 676711842, 676792510, 676729926, 676775326, 676736040, 676757784, 676783988,
676717610, 676727896, 676703734, 676787172, 676778120, 676784964, 676784680, 676708626, 676726712, 676727672, 676747012, 676769352, 676737064, 676702690, 676744706, 676727048, 676730300, 676735134, 676713670, 676735736, 676722684, 676778152, 676699166, 676794698, 676758576,
676754606, 676704866, 676745538, 676747168, 676733972, 676784932, 676744708, 676703768, 676763982, 676737202, 676761042, 676723568, 676780914, 676713620, 676769824, 676719644, 676771568, 676703198, 676794674, 676727168, 676702342, 676728110, 676768056, 676743310, 676711862,
676732952, 676777606, 676755968, 676775542, 676722818

Regulon: 676711528 targets
